Organism: Ovis aries

Ligands in cell-cell communication lists:
- DSC1: listed by ConnectomeDB2025; inferred from the human pair; PMID 27298358
- DSC2: listed by ConnectomeDB2025; inferred from the human pair; PMID 27298358
- DSC3: listed by ConnectomeDB2025; inferred from the human pair; PMID 27298358
- [this receptor]: listed by ConnectomeDB2025; inferred from the human pair; PMID 21098030

Receptor: DSG3